Cholesterol metabolism in Dyadobacter beijingensis DSM 21582
Subsystem of AGORA2 Dyadobacter beijingensis DSM 21582, a genome-scale metabolic model of Dyadobacter beijingensis DSM 21582, version 2.01. It holds 5 reactions and 4 genes.

1. Dimethylallyltranstransferase, EC 2.5.1.1
   Dimethylallyl diphosphate + Isopentenyl diphosphate => Geranyl diphosphate + Diphosphate  (cytosol)
   Genes: g.29596.CDS.4453 and unknown gene and g.29596.CDS.4453 and g.29596.CDS.4453
   Rhea 22411; KEGG R01658; MetaNetX MNXR97512

2. Geranyltranstransferase, EC 2.5.1.10
   Geranyl diphosphate + Isopentenyl diphosphate => Farnesyl diphosphate + Diphosphate  (cytosol)
   Genes: (g.29596.CDS.4453 and g.29596.CDS.4453 and unknown gene and g.29596.CDS.4453) or g.29596.CDS.4453
   Rhea 19364; KEGG R02003; MetaNetX MNXR99634

3. Farnesyltranstransferase, EC 2.5.1.29
   Farnesyl diphosphate + Isopentenyl diphosphate => 2-trans,6-trans,10-trans-geranylgeranyl diphosphate(3-) + Diphosphate  (cytosol)
   Genes: g.29596.CDS.4453 or g.29596.CDS.1391
   MetaNetX MNXR55435

4. Farnesyltranstransferase (Trans, Trans, Cis-Geranylgeranyl Diphosphate-Generating), EC 2.5.1.-
   Farnesyl diphosphate + Isopentenyl diphosphate => Diphosphate + trans,trans,cis-Geranylgeranyl diphosphate  (cytosol)
   Genes: g.29596.CDS.1437
   MetaNetX MNXR99666

5. (S)-2,3-epoxysqualene synthase, EC 5.4.99.7
   lanosterol => (S)-2,3-epoxysqualene  (cytosol)
   Genes: g.29596.CDS.6166
   MetaNetX MNXR3256